30171.t000015 targets
Ricinus communis, PlantRegMap

Method: promoter scan with the factor's binding motif, no further support

Genes with the motif in their promoter (444):
30099.t000096 29751.t000105 30174.t000077 27616.t000003 28152.t000002 30076.t000084 30190.t000526 30170.t000157 28390.t000001 29676.t000091 29597.t000018 29792.t000011 30128.t000271 29850.t000001 28320.t000062 30174.t000390 29908.t000202 30174.t000020 29932.t000023 28578.t000002 30055.t000035 29579.t000003 30073.t000081 30128.t000062 29929.t000209
27699.t000003 29647.t000086 30128.t000464 29591.t000009 30178.t000002 30128.t000238 30205.t000003 30189.t000008 30147.t000698 29785.t000043 29908.t000089 29986.t000019 29693.t000004 30129.t000023 29794.t000185 29686.t000033 29648.t000032 29968.t000004 29826.t000015 29848.t000248 29671.t000009 30077.t000002 28152.t000006 29582.t000003 29751.t000061
30074.t000029 30174.t000470 29908.t000145 30055.t000098 28333.t000031 30147.t000004 30174.t000139 30170.t000730 29646.t000071 30014.t000005 29842.t000037 30189.t000030 29868.t000014 29842.t000038 29908.t000172 30169.t000135 29751.t000064 30174.t000340 30148.t000026 30154.t000034 29794.t000080 29851.t000121 30190.t000163 29813.t000039 29693.t000102
29822.t000120 30170.t000406 30147.t000438 29804.t000055 30054.t000033 27543.t000003 30178.t000008 30005.t000025 27496.t000003 30190.t000168 29842.t000084 29595.t000008 30189.t000019 29613.t000010 30068.t000142 29739.t000216 29951.t000002 32313.t000001 28842.t000044 30055.t000007 30181.t000001 29737.t000002 29633.t000033 29633.t000001 28929.t000003
29835.t000010 30068.t000064 46474.t00001 48739.t000003 29665.t000002 31328.t000001 30754.t000001 29748.t000002 29883.t000035 30190.t000134 30128.t000143 29822.t000015 30063.t000023 29581.t000001 29916.t000022 29877.t000005 30190.t000449 29830.t000014 29635.t000007 30225.t000004 30147.t000127 29863.t000047 29780.t000067 30147.t000221 30076.t000234
30170.t000776 29966.t000002 30065.t000005 27467.t000001 29005.t000005 30147.t000205 29669.t000023 29737.t000048 29883.t000060 30221.t000039 27746.t000001 29794.t000155 28597.t000006 30131.t000292 30128.t000213 29729.t000061 30109.t000001 29970.t000044 29827.t000104 30138.t000136 29709.t000048 29908.t000311 29728.t000014 29970.t000025 29938.t000024
30150.t000012 29598.t000030 29908.t000031 28196.t000006 29901.t000005 29439.t000007 29822.t000020 28128.t000001 29950.t000004 28753.t000001 30064.t000027 29678.t000020 30128.t000133 30174.t000141 29739.t000006 29601.t000017 28802.t000005 39748.t000001 29814.t000038 29813.t000051 30146.t000170 30190.t000282 27955.t000015 29997.t000002 29726.t000152
29638.t000007 29888.t000009 29669.t000002 29720.t000007 30206.t000014 30073.t000067 29761.t000014 29863.t000009 29816.t000008 30174.t000277 27866.t000010 30223.t000003 29634.t000048 30174.t000155 29883.t000040 28644.t000045 28726.t000002 29733.t000027 30008.t000035 29933.t000007 29929.t000057 30059.t000008 29930.t000002 30174.t000008 29810.t000011
27623.t000002 32989.t000001 29883.t000041 29851.t000015 30068.t000014 29836.t000025 30190.t000182 30138.t000144 28152.t000022 28966.t000004 29676.t000067 29973.t000010 45344.t000001 29851.t000155 29739.t000047 29908.t000192 30055.t000099 30162.t000043 30147.t000535 29841.t000155 29629.t000031 29405.t000010 28093.t000001 29729.t000080 29737.t000022
30182.t000005 29970.t000041 29983.t000036 30170.t000548 29912.t000229 28462.t000003 30128.t000072 29726.t000070 29693.t000074 29813.t000063 30170.t000116 29755.t000022 29794.t000004 29841.t000164 29751.t000006 29610.t000010 29729.t000043 27758.t000002 29993.t000040 30128.t000073 30169.t000403 29686.t000005 27574.t000001 28505.t000007 29740.t000017
29929.t000058 29634.t000108 30128.t000346 30114.t000026 28324.t000008 29520.t000007 28128.t000008 30169.t000004 52798.t000002 27524.t000004 29647.t000081 29848.t000097 30147.t000775 29661.t000020 29889.t000101 29762.t000012 30169.t000397 30174.t000349 28176.t000006 29929.t000086 28713.t000003 27903.t000001 29900.t000026 28748.t000007 30075.t000001
30147.t000712 29092.t000022 29983.t000140 30172.t000005 30111.t000013 30170.t000739 29168.t000018 30076.t000183 29669.t000019 29742.t000007 30073.t000028 29820.t000028 29172.t000002 29650.t000011 29844.t000132 29910.t000001 29841.t000186 29646.t000023 29908.t000160 29686.t000029 29866.t000021 29904.t000001 30147.t000765 30128.t000020 29844.t000131
30003.t000015 30170.t000395 29092.t000013 29917.t000030 33960.t000003 33801.t000001 29451.t000003 29917.t000042 30131.t000107 30138.t000057 29629.t000094 29980.t000006 29736.t000021 30129.t000024 34572.t000002 30027.t000006 29794.t000068 29632.t000004 29782.t000007 28611.t000003 29994.t000009 30206.t000007 29685.t000015 28320.t000053 29812.t000012
28842.t000020 28828.t000001 30148.t000059 29841.t000135 29848.t000086 27717.t000003 29852.t000023 27647.t000003 30147.t000390 27647.t000008 29675.t000002 30138.t000138 30169.t000206 28883.t000040 29889.t000051 30138.t000036 29912.t000312 30152.t000037 29638.t000015 27574.t000003 29092.t000004 29693.t000133 29168.t000006 30076.t000034 30068.t000026
28623.t000004 29726.t000104 29776.t000002 29625.t000007 29900.t000012 27380.t000004 30128.t000267 29991.t000030 27716.t000001 29801.t000180 30169.t000261 29680.t000012 28629.t000007 29794.t000069 29805.t000030 30131.t000138 30198.t000028 29864.t000043 27394.t000016 30174.t000188 30169.t000390 29841.t000002 29729.t000049 29805.t000031 30128.t000135
29951.t000001 29983.t000096 29811.t000015 30128.t000110 30116.t000012 29785.t000020 30153.t000003 30170.t000639 29912.t000016 29734.t000002 30099.t000005 29669.t000037 29631.t000039 29636.t000016 30128.t000077 48739.t000004 29953.t000022 30076.t000053 60299.t000001 30128.t000111 30073.t000107 29854.t000006 30205.t000043 29713.t000002 29794.t000021
29739.t000143 29736.t000070 30099.t000029 29810.t000007 30198.t000006 30155.t000035 30174.t000076 30115.t000077 29679.t000001 29661.t000046 29636.t000032 29751.t000120 29718.t000001 29780.t000042 29929.t000164 48912.t000001 29994.t000008 30111.t000029 28166.t000061 28644.t000050 30170.t000175 28219.t000003 30131.t000208 30128.t000412 29986.t000061
30131.t000364 35800.t000002 29806.t000033 30174.t000117 29648.t000102 29724.t000030 30128.t000358 29681.t000043 29693.t000082 29908.t000140 29633.t000004 29852.t000013 30147.t000197 29737.t000011 29904.t000079 29973.t000011 27434.t000003 29716.t000008 28320.t000013
